Organism: Triticum aestivum

Inferred computationally, by protein orthology, from the curated rice pathway; names of forms and residue numbers follow that pathway's proteins.

Steps:

Step 1. thiosulfate+hydrogen cyanide->sulfite+thiocyanate
Equation: HCN + thiosulfate → H2SO3 + thiocyanate
Compartment: cytosol
Catalysed by: Homologues of thiosulfate sulfurtransferase, thiosulfate-cyanide sulfurtransferase activity (EC 2.8.1.1)
Where:
  HCN = hydrogen cyanide
  H2SO3 = sulfurous acid
  Homologues of thiosulfate sulfurtransferase = any of TraesCS6B02G168600, LOC123132412, LOC123136487, LOC123143974, TraesCS6A02G140100, LOC543057

Participating genes (6): LOC123132412, LOC123136487, LOC123143974, LOC543057, TraesCS6A02G140100, TraesCS6B02G168600

These steps make up the pathway: Thiosulfate disproportionation III (rhodanese)
Plant Reactome R-TAE-1119581; GO: sulfur compound metabolic process (GO:0006790)

Part of: Inorganic nutrients metabolism